Organism: Mogibacterium kristiansenii. Proteins placed by automatic annotation (unreviewed entries).

Sub-pathway: phenylpyruvate from prephenate
Step 1 of 1: prephenate dehydratase (EC 4.2.1.51); chorismate mutase (EC 5.4.99.5). Genes: FYJ65_05305 (A0A6N7X5G5)
  prephenate + H(+) = 3-phenylpyruvate + CO2 + H2O [RHEA:21648]
  chorismate = prephenate [RHEA:13897]

Pathway: L-phenylalanine biosynthesis (amino-acid biosynthesis) in Mogibacterium kristiansenii.
